D-glycero-D-manno-heptose 7-phosphate biosynthesis in secondary endosymbiont of Heteropsylla cubana

Class: Carbohydrate biosynthesis. Proteins placed by automatic annotation (unreviewed entries).

Sub-pathway: D-glycero-alpha-D-manno-heptose 7-phosphate and D-glycero-beta-D-manno-heptose 7-phosphate from sedoheptulose 7-phosphate
Step 1 of 1: D-sedoheptulose-7-phosphate isomerase (EC 5.3.1.28). Genes: gmhA (A35E_00471, J3YTH7)
  2 D-sedoheptulose 7-phosphate = D-glycero-alpha-D-manno-heptose 7-phosphate + D-glycero-beta-D-manno-heptose 7-phosphate [RHEA:27489]
